Pathway: Pentose and glucuronate interconversions - Thermococcus litoralis
KEGG pathway tlt00040
Organism: Thermococcus litoralis (Prokaryotes > Archaea > Methanobacteriota > Thermococcus)
Derived from the reference map by orthology, which does not show that the pathway is active here.
Class: Metabolism > Carbohydrate metabolism

Reactions
UDP-glucose <=> UDP-glucuronate. UDP-glucose + H2O + 2 NAD+ <=> UDP-glucuronate + 2 NADH + 2 H+ (R00286, EC 1.1.1.22). Catalysed by UDPglucose 6-dehydrogenase: OCC_01454.
D-Glucose 1-phosphate => UDP-glucose. UTP + D-Glucose 1-phosphate <=> Diphosphate + UDP-glucose (R00289, EC 2.7.7.9). Catalysed by UTP--glucose-1-phosphate uridylyltransferase: OCC_01449.
D-Ribulose 1-phosphate <=> Glycerone phosphate + Glycolaldehyde (R12696, EC 4.1.2.17). Catalysed by L-fuculose-phosphate aldolase: OCC_00992.
